Pathway: Phenylalanine, tyrosine and tryptophan biosynthesis - Conexivisphaera calida
KEGG pathway ccai00400
Organism: Conexivisphaera calida (Prokaryotes > Archaea > Nitrososphaerota > Conexivisphaera)
Projected from a reference pathway through KEGG orthologs, so not all of it need apply to this organism.
Class: Metabolism > Amino acid metabolism

## Shikimate pathway, phosphoenolpyruvate + erythrose-4P => chorismate (module M00022, partly present)
(1) Phosphoenolpyruvate + D-Erythrose 4-phosphate => 2-Dehydro-3-deoxy-D-arabino-heptonate 7-phosphate. Reaction R01826. No gene is listed for this step.
(2) 2-Dehydro-3-deoxy-D-arabino-heptonate 7-phosphate => 3-Dehydroquinate. Reaction R03083. No gene is listed for this step.
(3) 3-Dehydroquinate <=> 3-Dehydroshikimate. 3-Dehydroquinate <=> 3-Dehydroshikimate + H2O (R03084, EC 4.2.1.10). Catalysed by 3-dehydroquinate dehydratase I: NAS2_0561.
(4) 3-Dehydroshikimate <=> Shikimate. Reaction R02413. No gene is listed for this step.
(5) Shikimate => Shikimate 3-phosphate. ATP + Shikimate <=> ADP + Shikimate 3-phosphate (R02412, EC 2.7.1.71). Catalysed by shikimate kinase: NAS2_0564.
(6) Shikimate 3-phosphate <=> 5-O-(1-Carboxyvinyl)-3-phosphoshikimate. Phosphoenolpyruvate + Shikimate 3-phosphate <=> Orthophosphate + 5-O-(1-Carboxyvinyl)-3-phosphoshikimate (R03460, EC 2.5.1.19). Catalysed by 3-phosphoshikimate 1-carboxyvinyltransferase: NAS2_0565.
(7) 5-O-(1-Carboxyvinyl)-3-phosphoshikimate => Chorismate. 5-O-(1-Carboxyvinyl)-3-phosphoshikimate <=> Chorismate + Orthophosphate (R01714, EC 4.2.3.5). Catalysed by chorismate synthase: NAS2_0566.

## Further reactions
* 1-(2-Carboxyphenylamino)-1-deoxy-D-ribulose 5-phosphate <=> Indoleglycerol phosphate. 1-(2-Carboxyphenylamino)-1-deoxy-D-ribulose 5-phosphate <=> Indoleglycerol phosphate + CO2 + H2O (R03508, EC 4.1.1.48). Catalysed by indole-3-glycerol phosphate synthase: NAS2_0815.
* Chorismate <=> Prephenate (R01715, EC 5.4.99.5). Catalysed by chorismate mutase / prephenate dehydratase: NAS2_1437.
* Prephenate => Phenylpyruvate. Prephenate <=> Phenylpyruvate + H2O + CO2 (R01373, EC 4.2.1.51). Catalysed by chorismate mutase / prephenate dehydratase: NAS2_1437.
* Phenylpyruvate <=> L-Phenylalanine. L-Phenylalanine + 2-Oxoglutarate <=> Phenylpyruvate + L-Glutamate (R00694, EC 2.6.1.1). Catalysed by aspartate aminotransferase: NAS2_0464, NAS2_0788.
* 3-(4-Hydroxyphenyl)pyruvate <=> L-Tyrosine. L-Tyrosine + 2-Oxoglutarate <=> 3-(4-Hydroxyphenyl)pyruvate + L-Glutamate (R00734, EC 2.6.1.1). Catalysed by aspartate aminotransferase: NAS2_0464, NAS2_0788.
* L-Arogenate => L-Phenylalanine. L-Arogenate <=> L-Phenylalanine + H2O + CO2 (R00691, EC 4.2.1.51). Catalysed by chorismate mutase / prephenate dehydratase: NAS2_1437.
* 6-Deoxy-5-ketofructose 1-phosphate + L-Aspartate 4-semialdehyde => 2-Amino-3,7-dideoxy-D-threo-hept-6-ulosonic acid. L-Aspartate 4-semialdehyde + 6-Deoxy-5-ketofructose 1-phosphate <=> 2-Amino-3,7-dideoxy-D-threo-hept-6-ulosonic acid + Hydroxypyruvaldehyde phosphate (R08568, EC 2.2.1.10). Catalysed by fructose-bisphosphate aldolase / 2-amino-3,7-dideoxy-D-threo-hept-6-ulosonate synthase: NAS2_0559.
* 2-Amino-3,7-dideoxy-D-threo-hept-6-ulosonic acid => 3-Dehydroquinate. 2-Amino-3,7-dideoxy-D-threo-hept-6-ulosonic acid + H2O + NAD+ <=> 3-Dehydroquinate + Ammonia + NADH + H+ (R08569, EC 1.4.1.24). Catalysed by 3-dehydroquinate synthase II: NAS2_0560.
